Protoheme biosynthesis in uncultured microorganism

Class: Porphyrin-containing compound metabolism. Proteins placed by automatic annotation (unreviewed entries).

Other members. Genes: F8U8W9
